# Phvul.005G047300 targets

Organism: Phaseolus vulgaris
Source: PlantRegMap
Method: promoter scan with the factor's binding motif, no further support

Genes with the motif in their promoter (322):
Phvul.002G072100, Phvul.010G164000, Phvul.L003600, Phvul.009G108700, Phvul.002G042500, Phvul.006G162000, Phvul.010G019000, Phvul.003G139200, Phvul.011G077800, Phvul.003G135700, Phvul.004G174900, Phvul.001G115700, Phvul.001G036600, Phvul.003G111400, Phvul.008G074500, Phvul.004G039400, Phvul.006G144400, Phvul.008G049300, Phvul.011G061800, Phvul.002G254200, Phvul.007G217100, Phvul.009G014800, Phvul.005G085400, Phvul.007G280200, Phvul.007G092700,
Phvul.009G077900, Phvul.006G080300, Phvul.011G008000, Phvul.007G223400, Phvul.002G258800, Phvul.005G185200, Phvul.006G096100, Phvul.008G198600, Phvul.001G264100, Phvul.005G163300, Phvul.006G130000, Phvul.003G004100, Phvul.011G025600, Phvul.003G218900, Phvul.009G114600, Phvul.011G147200, Phvul.002G331000, Phvul.008G187000, Phvul.005G086800, Phvul.008G042900, Phvul.011G180800, Phvul.006G129900, Phvul.005G094400, Phvul.007G078500, Phvul.002G144900,
Phvul.005G125000, Phvul.009G136100, Phvul.005G039600, Phvul.001G112700, Phvul.010G049600, Phvul.006G094100, Phvul.004G081900, Phvul.007G137100, Phvul.001G022200, Phvul.011G008400, Phvul.010G114500, Phvul.011G019400, Phvul.003G122500, Phvul.002G297800, Phvul.010G043100, Phvul.001G229200, Phvul.007G249700, Phvul.007G258100, Phvul.007G247500, Phvul.003G111000, Phvul.001G199800, Phvul.001G250600, Phvul.003G112800, Phvul.002G281600, Phvul.007G243500,
Phvul.002G306600, Phvul.009G002500, Phvul.002G030500, Phvul.011G086700, Phvul.009G190600, Phvul.011G021600, Phvul.007G212100, Phvul.011G018300, Phvul.007G159300, Phvul.011G101600, Phvul.006G098000, Phvul.002G169900, Phvul.009G051100, Phvul.007G092500, Phvul.011G135800, Phvul.001G072100, Phvul.002G195100, Phvul.011G147500, Phvul.001G211100, Phvul.003G095700, Phvul.007G176300, Phvul.004G101900, Phvul.002G139700, Phvul.011G185600, Phvul.009G249900,
Phvul.006G091400, Phvul.002G255900, Phvul.003G158700, Phvul.008G167800, Phvul.010G065700, Phvul.010G141400, Phvul.007G126500, Phvul.002G080200, Phvul.001G206400, Phvul.007G018600, Phvul.008G269500, Phvul.001G138800, Phvul.001G226200, Phvul.006G117500, Phvul.006G190700, Phvul.005G062600, Phvul.002G294900, Phvul.L002500, Phvul.003G146800, Phvul.008G060400, Phvul.005G013500, Phvul.009G213000, Phvul.007G138700, Phvul.002G112600, Phvul.001G093600,
Phvul.009G039900, Phvul.010G101100, Phvul.002G296100, Phvul.001G071900, Phvul.005G135200, Phvul.011G062400, Phvul.008G110500, Phvul.008G027700, Phvul.007G025300, Phvul.005G084400, Phvul.008G111100, Phvul.005G087500, Phvul.011G009500, Phvul.008G011400, Phvul.001G067100, Phvul.010G153500, Phvul.007G227100, Phvul.001G041400, Phvul.009G230000, Phvul.005G072300, Phvul.011G010400, Phvul.002G142900, Phvul.003G192700, Phvul.003G063100, Phvul.001G100000,
Phvul.009G187800, Phvul.003G127900, Phvul.002G224900, Phvul.005G156400, Phvul.005G024700, Phvul.003G011700, Phvul.002G267200, Phvul.006G023700, Phvul.007G181300, Phvul.002G195300, Phvul.007G118900, Phvul.007G280600, Phvul.002G031200, Phvul.003G083400, Phvul.007G216400, Phvul.001G240500, Phvul.008G192000, Phvul.008G167400, Phvul.008G143600, Phvul.008G127500, Phvul.001G142800, Phvul.003G054000, Phvul.007G193900, Phvul.002G170300, Phvul.001G026000,
Phvul.011G115600, Phvul.006G050600, Phvul.009G123400, Phvul.009G009900, Phvul.002G045900, Phvul.005G038500, Phvul.007G159000, Phvul.003G206600, Phvul.007G096600, Phvul.003G253200, Phvul.002G212100, Phvul.001G068000, Phvul.010G056400, Phvul.002G119600, Phvul.005G133300, Phvul.008G159200, Phvul.001G261500, Phvul.011G078900, Phvul.001G138300, Phvul.009G167700, Phvul.008G153400, Phvul.001G003900, Phvul.003G038600, Phvul.005G024900, Phvul.007G041900,
Phvul.010G026800, Phvul.009G247900, Phvul.006G167000, Phvul.007G085600, Phvul.002G164200, Phvul.008G175900, Phvul.004G083700, Phvul.004G119200, Phvul.011G107000, Phvul.006G133500, Phvul.011G147700, Phvul.003G095300, Phvul.011G153000, Phvul.004G017700, Phvul.001G253100, Phvul.010G049000, Phvul.005G127400, Phvul.002G120400, Phvul.010G007900, Phvul.002G159300, Phvul.006G178900, Phvul.009G128800, Phvul.009G007500, Phvul.006G087800, Phvul.004G036200,
Phvul.010G135500, Phvul.008G022100, Phvul.003G025100, Phvul.002G071000, Phvul.006G069100, Phvul.005G038300, Phvul.006G216800, Phvul.003G294500, Phvul.006G116000, Phvul.002G129200, Phvul.003G115400, Phvul.002G044100, Phvul.006G027300, Phvul.002G127100, Phvul.008G209000, Phvul.006G117000, Phvul.006G149300, Phvul.008G254000, Phvul.002G288100, Phvul.009G045300, Phvul.004G128000, Phvul.004G066000, Phvul.002G272200, Phvul.006G081300, Phvul.010G101400,
Phvul.008G198400, Phvul.006G097400, Phvul.006G216700, Phvul.011G147900, Phvul.001G060000, Phvul.011G141500, Phvul.011G147600, Phvul.009G040600, Phvul.010G038900, Phvul.008G045200, Phvul.002G133600, Phvul.001G077300, Phvul.009G185600, Phvul.010G040900, Phvul.008G165100, Phvul.008G181900, Phvul.005G016100, Phvul.007G117800, Phvul.010G074900, Phvul.004G041800, Phvul.008G127200, Phvul.001G129600, Phvul.003G038300, Phvul.003G139000, Phvul.003G285300,
Phvul.011G147100, Phvul.001G161300, Phvul.009G142900, Phvul.011G017400, Phvul.008G205800, Phvul.003G252200, Phvul.002G299100, Phvul.008G034200, Phvul.005G016400, Phvul.002G211200, Phvul.006G119600, Phvul.005G016500, Phvul.L009400, Phvul.002G269400, Phvul.011G182800, Phvul.006G119500, Phvul.009G173100, Phvul.009G259500, Phvul.009G008800, Phvul.005G160400, Phvul.009G092700, Phvul.006G001300, Phvul.009G228700, Phvul.011G123800, Phvul.009G239800,
Phvul.006G127100, Phvul.003G249100, Phvul.007G102900, Phvul.003G186700, Phvul.007G212500, Phvul.009G059300, Phvul.002G233200, Phvul.008G291300, Phvul.005G150500, Phvul.010G056700, Phvul.006G202000, Phvul.005G128600, Phvul.006G020900, Phvul.003G014200, Phvul.001G159900, Phvul.004G176100, Phvul.002G195200, Phvul.009G111100, Phvul.001G080500, Phvul.009G057200, Phvul.003G177700, Phvul.002G244000
